Pathway: Nitrogen metabolism - Algibacter luteus
KEGG pathway alut00910
Organism: Algibacter luteus (Prokaryotes > Bacteria > Bacteroidota > Algibacter)
Projected from a reference pathway through KEGG orthologs, so not all of it need apply to this organism.
Only part of this genome's gene assignments is listed here.
Class: Metabolism > Energy metabolism

The biological process of the nitrogen cycle is a complex interplay among different microorganisms catalyzing different reactions, where nitrogen is found in various oxidation states ranging from +5 in nitrate to -3 in ammonia. The core nitrogen cycle involves four reduction pathways and two oxidation pathways. Nitrogen fixation is the process of reducing atmospheric molecular nitrogen to ammonia, a biologically useful reduced form incorporated into amino acids and other vital compounds. The ability of fixing atmospheric nitrogen by the nitrogenase enzyme complex is present in restricted prokaryotes (diazotrophs). The other reduction pathways are assimilatory nitrate reduction and dissimilatory nitrate reduction both for conversion to ammonia, and denitrification. Denitrification is a respiration in which nitrate or nitrite is reduced as a terminal electron acceptor under low oxygen or anoxic conditions, producing gaseous nitrogen compounds (N2, NO and N2O) to the atmosphere. The two oxidation pathways are nitrification and anaerobic ammonium oxidation (anammox). Nitrification is the oxidation of ammonia (NH3) with oxygen into nitrite followed by the oxidation of nitrite into nitrate. The first step is performed by ammonia-oxidizing microorganisms (e.g., Nitrosomonas and Nitrosococcus) and the second step by nitrite-oxidizing microorganisms (e.g., Nitrobacter). Anammox is a biochemical process of oxidizing ammonium (NH4+) into dinitrogen gas (N2) using nitrite as an electron acceptor. It occurs in the anammoxosome, a membrane bound compartment inside the cytoplasm, of anammox bacteria (e.g., Planctomycetes).

Assimilatory nitrate reduction, nitrate => ammonia (module M00531, partly present):
1) Nitrate => Nitrite. Nitrite + H2O + 2 Oxidized ferredoxin <=> Nitrate + 2 Reduced ferredoxin (R00791, EC 1.7.7.2). Catalysed by ferredoxin-nitrate reductase: O5O44_08220. Alternatively: Nitrite + Acceptor + H2O <=> Nitrate + Reduced acceptor (R00798, EC 1.7.99.-). Catalysed by nitrate reductase (cytochrome): O5O44_08405.
2) Nitrite => Ammonia. Ammonia + 3 NAD+ + 2 H2O <=> Nitrite + 3 NADH + 3 H+ (R00787, EC 1.7.1.15). Catalysed by nitrite reductase (NADH) large subunit: nirB (O5O44_08180); nitrite reductase (NADH) small subunit: nirD (O5O44_08185).

Further reactions:
* Nitrous oxide => Nitrogen. Nitrogen + 2 Ferricytochrome c + H2O <=> Nitrous oxide + 2 Ferrocytochrome c + 2 H+ (R02804, EC 1.7.2.4). Catalysed by nitrous-oxide reductase: nosZ (O5O44_00285).
* Nitrate => Nitrite. 2 Ferrocytochrome + Nitrate <=> 2 Ferricytochrome + Nitrite + H2O (R03071, EC 1.9.6.1). Catalysed by nitrate reductase (cytochrome): O5O44_08405.
* Ammonia => L-Glutamine. ATP + L-Glutamate + Ammonia <=> ADP + Orthophosphate + L-Glutamine (R00253, EC 6.3.1.2). Catalysed by glutamine synthetase: O5O44_06235, O5O44_06240.
* L-Glutamate <=> Ammonia. L-Glutamate + NADP+ + H2O <=> 2-Oxoglutarate + Ammonia + NADPH + H+ (R00248, EC 1.4.1.13, 1.4.1.4). Catalysed by glutamate dehydrogenase (NADP+): gdhA (O5O44_02290); glutamate synthase (NADPH) large chain: gltB (O5O44_00565); glutamate synthase (NADPH) small chain: O5O44_00570.
* L-Glutamine => L-Glutamate. 2 L-Glutamate + NADP+ <=> L-Glutamine + 2-Oxoglutarate + NADPH + H+ (R00114, EC 1.4.1.13). Catalysed by glutamate synthase (NADPH) large chain: gltB; glutamate synthase (NADPH) small chain: O5O44_00570.
* CO2 => HCO3-. HCO3- + H+ <=> CO2 + H2O (R10092, EC 4.2.1.1). Catalysed by carbonic anhydrase: O5O44_00775; carbonic anhydrase: O5O44_11665.
* 2-Nitropropane => Nitrite. Ethylnitronate + Oxygen + Reduced FMN <=> Acetaldehyde + Nitrite + FMN + H2O (R00025, EC 1.13.12.16). Catalysed by nitronate monooxygenase: O5O44_10525.

Other genes on the map:
* O5O44_08445: ABC transporter ATP-binding protein [K15578; EC 7.3.2.4]
* O5O44_08450: ABC transporter ATP-binding protein [K15579]
